UDP-alpha-D-xylose biosynthesis in Snuella sedimenti

Class: Nucleotide-sugar biosynthesis. Proteins placed by automatic annotation (unreviewed entries).

Other members. Genes: JF259_08700 (A0A8J7LTC0)
